Phenazine biosynthesis - Streptomyces xanthii
KEGG pathway sxn00405
Organism: Streptomyces xanthii (Prokaryotes > Bacteria > Actinomycetota > Streptomyces)
Projected from a reference pathway through KEGG orthologs, so not all of it need apply to this organism.
Class: Metabolism > Biosynthesis of other secondary metabolites

## Reactions
- Chorismate => 2-Amino-2-deoxyisochorismate. 2-Amino-2-deoxyisochorismate + L-Glutamate <=> Chorismate + L-Glutamine (R08956, EC 2.6.1.86). Catalysed by 2-amino-4-deoxychorismate synthase: IAG42_26030.
- Chorismate => Anthranilate. Chorismate + L-Glutamine <=> Anthranilate + Pyruvate + L-Glutamate (R00986, EC 4.1.3.27). Catalysed by anthranilate synthase component I: IAG42_26430.
